TCA cycle, glyoxylate bypass in Actinoalloteichus hoggarensis DSM 45943

Genome GCF_002234535.1 (Actinomycetota); 2 of 2 orthologous groups present.

- AceA, Isocitrate lyase (COG2224; EC 4.1.3.1): AHOG_RS04120 (WP_093944135.1, 437 aa)
  D-threo-isocitrate = glyoxylate + succinate
- AceB, Malate synthase (COG2225; EC 2.3.3.9): AHOG_RS25890 (WP_093944822.1, 534 aa)
  glyoxylate + acetyl-CoA + H2O = (S)-malate + CoA + H(+)
